Redox homeostasis > thiol-based redox regulation > thioredoxin reductase activities > ferredoxin-dependent thioredoxin reductase (FTR) complex
Physcomitrium patens, MapMan bin assignment (PLAZA 5.0)

Identifier: 10.4.1.2
Parent bin: Redox homeostasis > thiol-based redox regulation > thioredoxin reductase activities
Child terms with annotated genes: Redox homeostasis > thiol-based redox regulation > thioredoxin reductase activities > ferredoxin-dependent thioredoxin reductase (FTR) complex > subunit alpha (4); Redox homeostasis > thiol-based redox regulation > thioredoxin reductase activities > ferredoxin-dependent thioredoxin reductase (FTR) complex > subunit beta (2)

Redox homeostasis > thiol-based redox regulation > thioredoxin reductase activities > ferredoxin-dependent thioredoxin reductase (FTR) complex > subunit alpha (4):
LOC112280892, Pp3c26_13840, Pp3c4_29510, Pp3c26_13800

Redox homeostasis > thiol-based redox regulation > thioredoxin reductase activities > ferredoxin-dependent thioredoxin reductase (FTR) complex > subunit beta (2):
LOC112280455, LOC112281914
